# Multi-process regulation > Rop-GTPase regulatory system > guanine nucleotide dissociation inhibitor (RopGDI)

Organism: Vaccinium macrocarpon
Source: MapMan bin assignment (PLAZA 5.0)

Genes assigned to this bin (4):
vmacro14808, vmacro15760, vmacro12134, vmacro11575

Identifier: 27.4.4
Parent bin: Multi-process regulation > Rop-GTPase regulatory system
